Asparagine biosynthesis in Thermoanaerobacter italicus Ab9

Genome GCF_000025645.1 (Clostridia); 1 of 2 orthologous groups present.

- AsnB, Asparagine synthetase B (glutamine-hydrolyzing) (COG0367; EC 6.3.5.4): THIT_RS02445 (WP_012994618.1, 613 aa), THIT_RS04320 (WP_012994946.1, 503 aa)
  L-aspartate + L-glutamine + ATP + H2O = L-asparagine + L-glutamate + AMP + diphosphate + H(+)
Not found in this genome: AsnA (COG2502)
